Organism: Paenibacillus montanisoli. Proteins placed by automatic annotation (unreviewed entries).

Sub-pathway: L-kynurenine from L-tryptophan
Step 1 of 2: tryptophan 2,3-dioxygenase (EC 1.13.11.11). Genes: kynA (DL346_22010, A0A328TZE2)
  L-tryptophan + O2 = N-formyl-L-kynurenine [RHEA:24536]
Step 2 of 2: arylformamidase (EC 3.5.1.9). Genes: kynB (DL346_22005, A0A328TYR2)
  N-formyl-L-kynurenine + H2O = L-kynurenine + formate + H(+) [RHEA:13009]

Pathway: L-tryptophan degradation via kynurenine pathway (amino-acid degradation) in Paenibacillus montanisoli.
